Glycolysis in Chryseobacterium soldanellicola

Class: Carbohydrate degradation. Proteins placed by automatic annotation (unreviewed entries).

Sub-pathway: D-glyceraldehyde 3-phosphate and glycerone phosphate from D-glucose
Step 2 of 4: glucose-6-phosphate isomerase (EC 5.3.1.9). Genes: pgi (SAMN05421664_1818, A0A1H1BCU9)
  alpha-D-glucose 6-phosphate = beta-D-fructose 6-phosphate [RHEA:11816]
Step 3 of 4: 6-phosphofructokinase (EC 2.7.1.11). Genes: pfkA (SAMN05421664_2599, A0A1H1DRX1)
  beta-D-fructose 6-phosphate + ATP = beta-D-fructose 1,6-bisphosphate + ADP + H(+) [RHEA:16109]
Step 4 of 4: fructose-bisphosphate aldolase (EC 4.1.2.13). Genes: SAMN05421664_1533 (A0A1H1AQ81)
  beta-D-fructose 1,6-bisphosphate = D-glyceraldehyde 3-phosphate + dihydroxyacetone phosphate [RHEA:14729]

Sub-pathway: D-glyceraldehyde 3-phosphate from glycerone phosphate
Step 1 of 1: triose-phosphate isomerase (EC 5.3.1.1). Genes: tpiA (SAMN05421664_0371, A0A1H0XYV7)
  D-glyceraldehyde 3-phosphate = dihydroxyacetone phosphate [RHEA:18585]

Sub-pathway: pyruvate from D-glyceraldehyde 3-phosphate
Step 2 of 5: phosphoglycerate kinase (EC 2.7.2.3). Genes: pgk (SAMN05421664_1605, A0A1H1AW45)
  (2R)-3-phosphoglycerate + ATP = (2R)-3-phospho-glyceroyl phosphate + ADP [RHEA:14801]
Step 3 of 5: phosphoglycerate mutase (2,3-diphosphoglycerate-dependent) (EC 5.4.2.11); phosphoglycerate mutase (2,3-diphosphoglycerate-independent) (EC 5.4.2.12). Genes: gpmI (SAMN05421664_3749, A0A1H1GLC8)
  (2R)-2-phosphoglycerate = (2R)-3-phosphoglycerate [RHEA:15901]
Step 4 of 5: phosphopyruvate hydratase (EC 4.2.1.11). Genes: eno (SAMN05421664_1172, A0A1H1A031)
  (2R)-2-phosphoglycerate = phosphoenolpyruvate + H2O [RHEA:10164]
Step 5 of 5: pyruvate kinase (EC 2.7.1.40). Genes: SAMN05421664_2762 (A0A1H1E2X8)
  pyruvate + ATP = phosphoenolpyruvate + ADP + H(+) [RHEA:18157]
